MapMan bin: Cell wall organisation > cellulose > cellulose synthase complex (CSC) > CSC components > cellulose synthase (CesA)
Species: Ceratophyllum demersum
Database: MapMan bin assignment (PLAZA 5.0)
Identifier: 21.1.1.1.1
Parent bin: Cell wall organisation > cellulose > cellulose synthase complex (CSC) > CSC components

Genes assigned to this bin (12):
CDE02G1999, CDE02G2196, CDE05G1478, CDE06G1899, CDE06G2120, CDE06G2243, CDE07G1745, CDE07G1961, CDE08G0859, CDE08G1279, CDE08G1620, CDE11G0239
